# L484_001662 targets

Organism: Morus notabilis
Source: PlantRegMap
Method: promoter motif matches that lie in conserved elements or pass the FunTFBS conservation filter

Targets with a functional binding site (FunTFBS) (414):
L484_000975, L484_008331, L484_016256, L484_008927, L484_008845, L484_019866, L484_012099, L484_022171, L484_003327, L484_013957, L484_012581, L484_014803, L484_019772, L484_004699, L484_005707, L484_001066, L484_027496, L484_007994, L484_017459, L484_007477, L484_012646, L484_022926, L484_024646, L484_003201, L484_020415,
L484_015178, L484_003577, L484_012116, L484_024240, L484_026624, L484_014528, L484_026058, L484_003720, L484_002285, L484_007376, L484_002888, L484_023141, L484_001630, L484_012914, L484_019765, L484_022414, L484_005876, L484_026917, L484_012289, L484_004422, L484_024539, L484_022964, L484_009795, L484_020440, L484_020222,
L484_018997, L484_008346, L484_004618, L484_016431, L484_009555, L484_002651, L484_001949, L484_006244, L484_025694, L484_005425, L484_013569, L484_006666, L484_020442, L484_016656, CDPK-related, L484_026909, L484_006667, L484_009090, L484_007752, L484_002467, L484_008028, L484_003142, L484_003175, L484_007911, L484_002208,
L484_015149, L484_016451, L484_023499, L484_006906, L484_022164, L484_020560, L484_007538, L484_011217, L484_008628, L484_001001, L484_025110, L484_005877, L484_003103, L484_021504, L484_021107, L484_023603, L484_022268, L484_013678, L484_024067, L484_015084, L484_007218, L484_027065, L484_005145, L484_013607, L484_021632,
L484_010965, L484_002755, L484_012829, L484_027334, L484_021311, L484_008140, L484_017240, L484_020602, L484_026201, L484_017087, L484_020732, L484_009089, L484_003212, L484_013956, L484_017858, L484_003557, L484_005803, L484_019788, L484_024401, L484_022279, L484_006813, L484_012841, L484_002424, L484_015075, L484_021959,
L484_001690, L484_027254, L484_006406, L484_011891, L484_015839, L484_024625, L484_024977, L484_024972, L484_004643, L484_003462, L484_004425, L484_024828, L484_019696, L484_013149, L484_019980, L484_001538, L484_011607, L484_002593, L484_010142, L484_005234, L484_005698, L484_004916, L484_019981, L484_021121, L484_005874,
L484_025836, L484_018996, L484_021067, L484_005017, L484_021742, L484_009780, L484_025580, L484_022325, L484_002636, L484_027928, L484_016958, L484_024146, L484_002011, L484_023923, L484_016636, L484_009796, L484_001091, L484_020507, L484_003213, L484_005344, L484_005271, L484_017767, L484_024807, L484_004313, L484_001590,
L484_020372, L484_026061, L484_017377, L484_027336, L484_027679, L484_027023, L484_001692, L484_027110, L484_021302, L484_016797, L484_026284, L484_027321, L484_016594, L484_023149, L484_004149, L484_004652, L484_010438, L484_011268, L484_024217, L484_008954, L484_004544, L484_017264, L484_022585, CTD, L484_005706,
L484_015840, L484_003698, L484_023365, L484_024469, L484_008161, L484_009030, L484_008631, L484_012875, L484_015083, L484_018221, L484_007721, L484_027423, L484_010089, L484_012390, L484_014809, L484_025013, L484_006401, L484_009077, L484_019764, L484_004823, L484_013881, MATE, L484_014914, L484_018724, L484_005519,
L484_014910, L484_018257, L484_008834, L484_013718, L484_007272, L484_020232, L484_016931, L484_005636, L484_006493, L484_005389, L484_014574, L484_004426, L484_020355, L484_001658, L484_022623, L484_010951, L484_026646, L484_013428, L484_023364, L484_001099, hypothetical, L484_011064, L484_015881, L484_023500, L484_018887,
L484_023806, L484_025019, L484_002737, L484_022355, L484_006164, L484_009389, L484_014124, L484_010508, L484_021203, L484_009860, L484_010401, L484_004546, L484_005082, L484_016022, L484_007559, L484_022449, L484_027028, L484_027952, L484_002010, L484_010037, L484_016413, L484_024213, L484_007187, L484_011430, L484_013016,
L484_001920, L484_004460, L484_010318, L484_008033, L484_025794, L484_004241, L484_002762, L484_004408, L484_015376, L484_003036, L484_017330, L484_014306, L484_003583, L484_002642, L484_014314, L484_026363, L484_005637, L484_018405, L484_017617, L484_005561, L484_025004, L484_027457, L484_004381, L484_013608, L484_010001,
L484_008681, L484_005593, L484_007188, L484_009170, L484_005849, L484_007402, L484_026334, L484_006665, L484_002688, L484_023168, L484_026280, L484_016028, L484_006688, L484_009893, L484_022799, L484_008758, L484_011494, L484_026015, L484_026272, L484_011931, L484_021840, L484_015072, L484_027350, L484_009682, L484_017327,
L484_023978, L484_004036, L484_018886, L484_004344, L484_024827, L484_010430, L484_027767, L484_009027, L484_020561, L484_002931, L484_009889, L484_002504, L484_016180, L484_021365, L484_016515, L484_017085, L484_019631, L484_008582, L484_027450, L484_023686, L484_016525, L484_009109, L484_009132, L484_018433, L484_010357,
L484_024883, L484_025942, L484_014007, L484_020066, L484_008236, L484_027417, L484_020711, L484_001257, L484_020731, L484_026707, L484_003174, L484_024479, L484_002904, L484_022519, L484_017268, L484_008393, L484_022750, L484_008339, L484_019247, L484_003464, L484_017078, L484_005210, L484_021576, L484_003725, L484_025287,
L484_021809, L484_023456, L484_017833, L484_005207, L484_015489, L484_009897, L484_001702, L484_018520, L484_015294, L484_013377, L484_001909, L484_021682, L484_003102, L484_018019, L484_001659, L484_020287, L484_005732, L484_026809, L484_027812, L484_023356, L484_017970, L484_024151, L484_014377, L484_006996, L484_005537,
L484_012565, L484_002542, L484_008795, L484_018852, L484_011360, L484_012159, L484_019613, L484_014971, L484_023516, L484_014458, L484_011418, L484_012317, L484_014958, L484_003571

Targets with a motif in a conserved element (1453):
L484_008946, L484_018273, L484_008107, L484_007037, L484_003976, L484_005392, L484_005350, L484_010782, L484_013106, L484_020675, L484_009836, L484_009267, L484_026321, L484_022514, L484_007675, L484_009191, L484_000918, L484_020303, L484_026870, L484_011660, L484_018625, L484_001627, L484_012470, L484_004034, L484_002214,
L484_012870, L484_019576, L484_019178, L484_015067, L484_024476, L484_003680, L484_007492, L484_001331, L484_006591, L484_020517, L484_025811, L484_021287, L484_008895, L484_016411, L484_015078, L484_020934, L484_011276, L484_022841, L484_003569, L484_021989, L484_002384, L484_014490, L484_011094, L484_018031, L484_009734,
L484_011150, L484_014569, L484_008749, L484_014778, L484_005671, L484_012248, L484_018347, L484_009013, L484_003820, L484_012839, L484_001285, L484_006546, L484_012951, L484_025437, L484_004349, L484_005900, L484_011275, L484_023926, L484_010345, L484_020766, L484_006269, L484_016255, L484_015038, L484_026255, L484_005213,
L484_017710, L484_007491, L484_018880, L484_027784, L484_009989, L484_003536, L484_005515, L484_013235, L484_007712, L484_012405, L484_015373, L484_004859, L484_014148, L484_006701, L484_001678, L484_016903, L484_025217, L484_025432, L484_007162, L484_000827, L484_012249, L484_022194, L484_009422, L484_006738, L484_019855,
L484_013778, L484_024527, L484_010979, L484_025421, L484_012619, L484_009966, L484_011565, L484_018247, L484_020504, L484_001701, L484_009948, L484_004857, L484_005563, L484_005444, L484_009127, L484_015070, L484_009250, L484_022675, L484_007235, L484_017853, L484_016535, L484_005325, L484_021585, L484_018844, L484_002929,
L484_011296, L484_011199, L484_017819, L484_009954, L484_004443, L484_024051, L484_007411, L484_003287, L484_018575, L484_024874, L484_006499, L484_023980, L484_010671, L484_006389, L484_003458, L484_012278, L484_020688, L484_027006, L484_006064, L484_003960, L484_007196, L484_016259, L484_023927, L484_015984, L484_012041,
L484_010392, L484_007459, L484_005354, L484_006847, L484_022933, L484_016929, L484_024569, L484_006145, L484_023255, L484_014195, L484_019979, L484_010899, L484_001468, L484_005589, L484_011678, L484_013172, L484_002226, L484_016272, L484_023584, L484_012452, L484_004950, L484_003849, L484_016546, L484_013581, L484_001721,
L484_025951, L484_021397, L484_003818, L484_014607, L484_010231, L484_008870, L484_017512, L484_020151, L484_013308, L484_027821, L484_003915, L484_001219, L484_025200, L484_003403, L484_026660, L484_012532, L484_022436, L484_013775, L484_026341, L484_027648, L484_001631, L484_000818, L484_014375, L484_010976, L484_014456,
L484_020376, L484_017768, L484_025387, L484_027852, L484_001353, L484_017693, L484_023461, L484_012458, L484_010791, L484_003546, L484_013751, L484_011231, L484_010198, L484_015370, L484_005506, L484_005321, L484_009729, L484_025002, L484_002891, L484_018163, L484_026774, L484_019861, L484_021301, L484_024454, L484_011098,
L484_020155, L484_005805, L484_012524, L484_001199, L484_021956, L484_007702, L484_011069, L484_014612, L484_005308, L484_014611, L484_002221, L484_025682, L484_011734, L484_013195, L484_005567, L484_007231, Probable, Uncharacterized, L484_009151, L484_022304, L484_019087, L484_017463, L484_001930, L484_024952, L484_018619,
L484_026981, L484_017239, L484_027824, L484_006055, L484_021182, L484_022069, L484_008658, L484_025665, L484_003781, L484_009073, L484_022530, L484_010513, L484_007682, L484_021910, L484_012118, L484_010340, L484_020333, L484_014940, L484_026303, L484_001776, L484_027711, L484_017879, L484_008165, L484_025637, L484_008175,
L484_015486, L484_018358, L484_001933, L484_005558, L484_008798, L484_019421, L484_015093, L484_014800, L484_016448, L484_007156, L484_017626, L484_025526, L484_016695, L484_005361, L484_014223, L484_005684, L484_008011, L484_008533, L484_020431, L484_023313, L484_002791, L484_013404, L484_015458, L484_021772, L484_027435,
L484_024297, L484_010261, L484_018444, L484_016588, L484_016334, L484_015387, L484_008360, L484_018684, L484_021805, L484_016106, L484_009266, L484_010922, L484_011554, L484_015073, L484_000651, L484_009011, L484_025079, L484_003585, L484_027012, L484_020853, L484_027433, L484_002343, L484_027008, L484_026626, L484_025029,
L484_023156, L484_010521, L484_003449, L484_005504, L484_004281, L484_018096, L484_017271, L484_011578, L484_011176, L484_004581, L484_009822, L484_005995, L484_015102, L484_027187, L484_007661, L484_014499, L484_011151, L484_018723, L484_003956, L484_018149, L484_026571, L484_002901, L484_024941, L484_019159, L484_027546,
L484_004956, L484_015814, L484_020347, L484_026040, L484_005243, L484_024630, L484_002689, L484_010024, L484_003258, L484_016914, L484_025883, L484_018430, L484_007649, L484_009174, L484_026638, L484_020730, L484_007410, L484_027658, L484_016680, L484_010091, L484_008863, L484_010103, L484_008699, L484_011277, L484_016306,
L484_004617, L484_021893, L484_023349, L484_007158, L484_020930, L484_027260, L484_008942, L484_027274, L484_006680, L484_019003, L484_002890, L484_010719, L484_003138, L484_003317, L484_017709, L484_013784, L484_003045, L484_007532, L484_019984, L484_007677, L484_007470, L484_025454, L484_003070, L484_018819, L484_003165,
L484_018448, L484_008001, L484_027389, L484_011512, L484_024878, L484_020469, L484_012479, L484_009974, L484_002064, L484_001165, L484_021070, L484_003412, L484_011003, L484_020188, L484_001379, L484_021000, L484_009208, L484_015613, L484_002441, L484_007573, L484_022624, L484_017847, L484_007685, L484_016926, L484_021140,
L484_018526, L484_005583, L484_020078, L484_006254, L484_017157, L484_012834, L484_023301, L484_006495, L484_018365, L484_011635, L484_017121, L484_017186, L484_027588, L484_001777, L484_000794, L484_018976, L484_019967, L484_013420, L484_016366, L484_008332, L484_022195, L484_016433, L484_010947, L484_005528, L484_000786,
L484_023493, L484_018150, L484_017727, L484_019767, L484_008004, L484_002108, L484_010403, L484_002337, L484_001017, L484_018621, L484_010275, L484_006696, L484_009488, L484_015869, L484_023634, L484_006102, L484_002999, L484_022880, L484_020353, L484_022752, L484_005552, L484_002277, L484_017603, L484_004893, L484_017613,
L484_019700, L484_003776, L484_006189, L484_009288, L484_004738, L484_003329, L484_023550, L484_007155, L484_025130, L484_013774, L484_025789, L484_006184, L484_018683, L484_012365, L484_026088, L484_027500, L484_007145, L484_019367, L484_012306, L484_012559, L484_004090, L484_017320, L484_027499, L484_009041, L484_026653,
L484_011796, L484_006706, L484_025074, L484_020555, L484_012016, L484_016816, L484_009601, L484_024837, L484_008457, L484_020331, L484_020536, L484_014487, L484_006026, L484_003004, L484_014796, L484_012807, L484_015821, L484_014419, L484_008299, L484_004831, L484_019048, L484_005098, L484_004205, L484_011325, L484_007950,
L484_018223, L484_018748, L484_007197, L484_013138, L484_021289, L484_023790, L484_014213, L484_000808, L484_006291, L484_022286, L484_022980, L484_019343, L484_026393, L484_013570, L484_002396, L484_024405, L484_022084, L484_007722, L484_005557, L484_012629, L484_003821, L484_025758, L484_023250, L484_005514, L484_001727,
L484_003121, L484_020454, L484_004655, L484_026619, L484_017189, L484_006496, L484_017068, L484_016686, L484_002379, L484_013042, L484_005582, L484_002390, L484_004986, L484_007222, L484_004325, L484_019940, L484_005178, L484_002728, L484_027479, L484_005272, L484_004318, L484_023393, L484_022363, L484_020516, L484_026295,
L484_007277, L484_009661, L484_013452, L484_015442, L484_024069, L484_013786, L484_004484, L484_028100, L484_010166, L484_005541, L484_004852, L484_010820, L484_003739, L484_027735, L484_009900, L484_001863, L484_000727, L484_022934, L484_023210, L484_007738, L484_024979, L484_027548, L484_023513, L484_008829, L484_002878,
L484_024430, L484_022323, L484_015358, L484_026847, L484_006305, L484_017075, L484_007440, L484_024336, L484_024086, L484_016408, L484_026563, L484_017132, L484_019319, L484_012355, L484_002600, L484_016894, L484_013654, L484_018485, L484_027845, L484_012549, L484_019633, L484_008933, L484_004364, L484_027470, L484_004497,
L484_007909, L484_016561, L484_016677, L484_024621, L484_020019, L484_024515, L484_018842, L484_010181, L484_004230, L484_007653, L484_012343, L484_012160, L484_008890, L484_022447, L484_024657, L484_015955, L484_009214, L484_024076, L484_023505, L484_008643, L484_016665, L484_009294, L484_027773, L484_006217, L484_013857,
L484_021627, L484_004220, L484_019749, L484_019849, L484_014395, L484_022033, L484_014304, L484_017259, L484_001994, L484_017588, L484_018370, L484_020609, L484_007762, L484_007339, L484_019870, L484_012356, L484_015835, L484_007696, L484_023952, L484_002049, L484_016282, L484_023220, L484_021459, L484_009305, L484_007826,
L484_006058, L484_006651, L484_026278, L484_007535, L484_003064, L484_019398, L484_021645, L484_012823, L484_009010, L484_001336, L484_028086, L484_023205, L484_017611, L484_018127, L484_027136, L484_026270, L484_008304, L484_015308, L484_007475, L484_002311, L484_012103, L484_016094, L484_022183, L484_008370, L484_017511,
L484_012551, L484_013919, L484_016762, L484_016722, L484_016098, L484_003806, L484_021065, L484_013248, L484_019751, L484_026840, L484_002922, L484_025815, L484_027978, L484_003809, L484_001731, L484_024460, L484_004664, L484_011774, L484_004654, L484_004766, L484_012768, L484_013252, L484_013448, L484_005229, L484_002046,
L484_009357, L484_019522, L484_005633, L484_002190, L484_004069, L484_008683, L484_014748, L484_012432, L484_010568, L484_015141, L484_001926, L484_025036, L484_019785, L484_019878, L484_009622, L484_011901, L484_015055, L484_016882, L484_021962, L484_008908, L484_013527, L484_011280, L484_017882, L484_011320, L484_014150,
L484_016499, L484_010098, L484_018097, L484_008574, L484_016685, L484_026614, L484_025737, L484_009379, L484_015058, L484_005058, L484_008241, L484_015502, L484_014547, L484_016307, L484_003831, L484_011929, L484_025585, L484_017122, L484_003063, L484_003974, L484_017885, L484_004853, L484_023987, L484_027537, L484_015761,
L484_009820, L484_027404, L484_022681, L484_011803, L484_007922, L484_024209, L484_021189, L484_019029, L484_009370, L484_025483, L484_004048, L484_011302, L484_008728, L484_015854, L484_026038, L484_007030, L484_011839, L484_012406, L484_015310, L484_006014, L484_021961, L484_014240, L484_005027, L484_022206, L484_011736,
L484_017467, L484_004393, L484_006904, Aquaporin, L484_006986, L484_001632, L484_020250, L484_015699, L484_016312, L484_015657, L484_027081, L484_018576, L484_011552, L484_021023, L484_014470, L484_006034, Protein, L484_022583, L484_009567, L484_026632, L484_000754, L484_018982, L484_008510, L484_021852, L484_020057,
L484_005073, L484_008997, L484_013005, L484_023769, L484_002856, L484_022459, L484_019697, L484_016678, L484_027123, L484_023229, L484_019554, L484_004465, L484_008689, L484_011016, L484_018501, L484_013051, L484_014463, L484_002486, L484_009496, L484_018334, L484_012272, L484_017368, L484_017019, L484_027477, L484_025845,
L484_015485, L484_014620, L484_005198, L484_012662, L484_022961, L484_002225, L484_007790, L484_011465, L484_004435, L484_022968, L484_003547, L484_010287, L484_009443, L484_007651, L484_020144, L484_009130, L484_005390, L484_011007, L484_002382, L484_004803, L484_021128, L484_015907, L484_011050, L484_028036, L484_013431,
L484_011179, L484_005776, L484_003010, L484_007123, L484_015129, L484_015122, L484_024767, L484_013045, L484_004515, L484_013749, L484_017084, L484_020377, L484_005764, L484_025980, L484_022460, L484_026570, L484_002597, L484_005120, L484_008460, L484_012239, L484_007204, L484_020953, L484_014403, L484_009600, L484_001636,
L484_016090, L484_022832, L484_009133, L484_007641, L484_007784, L484_008921, L484_002741, L484_011693, L484_026265, L484_006454, L484_014029, L484_024922, L484_019211, L484_003684, L484_022331, L484_017765, L484_020636, L484_022184, L484_020276, L484_021646, L484_001979, L484_011326, L484_026418, L484_018424, L484_026593,
L484_025732, L484_012555, L484_010774, L484_015596, L484_017210, L484_023440, L484_001912, L484_023896, L484_015321, L484_022445, L484_007085, L484_007872, L484_009544, L484_025693, L484_003747, L484_021279, L484_011625, L484_018786, L484_004162, L484_004995, L484_026709, L484_026198, L484_024256, L484_025860, L484_006610,
L484_018473, L484_015377, L484_027471, L484_011506, L484_008790, L484_016955, L484_020322, L484_012967, L484_015749, L484_000756, L484_022506, L484_017691, L484_025601, L484_027132, L484_005913, L484_023937, L484_025591, L484_007152, L484_025498, L484_005931, L484_026545, L484_005330, L484_011888, L484_022328, L484_018856,
L484_020413, L484_007038, L484_025132, L484_014544, L484_022090, L484_022548, L484_020280, L484_024391, L484_005236, L484_015203, L484_020515, L484_014445, L484_025759, L484_010334, L484_001081, L484_028048, L484_018618, L484_006755, L484_011815, L484_007153, L484_023142, L484_002436, L484_010886, L484_025795, L484_006047,
L484_026523, L484_014814, L484_001566, L484_010330, L484_022758, L484_012156, L484_012174, L484_007858, L484_022051, L484_017655, L484_018772, L484_026578, L484_002045, L484_017358, L484_024496, L484_010059, L484_015006, L484_013763, L484_013083, L484_027333, L484_017642, L484_019584, L484_015450, L484_026410, L484_012880,
L484_008907, L484_007467, L484_007110, L484_021923, L484_006545, L484_018093, L484_006154, L484_010813, L484_015092, L484_009375, L484_022581, L484_007590, L484_007436, L484_019161, L484_016526, L484_013017, L484_018041, L484_012090, L484_015950, L484_007586, L484_023314, L484_017060, L484_007757, L484_006908, L484_002240,
L484_003740, L484_003374, L484_008990, L484_006118, L484_026875, L484_026986, L484_018651, L484_023518, L484_008508, L484_013871, L484_005975, L484_007352, L484_003618, L484_016668, L484_011664, L484_019652, L484_019227, L484_010396, L484_022890, L484_018464, L484_011081, L484_019274, L484_015413, L484_002474, L484_006845,
L484_002681, L484_025690, L484_023588, L484_008875, L484_015342, L484_027750, L484_010390, L484_027785, L484_011066, L484_003461, L484_027531, L484_018077, L484_000914, L484_007697, L484_001395, L484_014991, L484_004660, L484_020375, L484_012086, L484_026287, L484_015322, L484_022747, L484_026110, L484_019446, L484_023204,
L484_017205, L484_001891, L484_024467, L484_019052, L484_018078, L484_021853, L484_022327, L484_008873, L484_020505, L484_025449, L484_005239, L484_014555, L484_018985, L484_009816, L484_002543, L484_018616, L484_016965, L484_023006, L484_012648, L484_024230, L484_022897, L484_025292, L484_013350, L484_024378, L484_007334,
L484_016618, L484_002274, L484_018979, L484_001713, L484_013497, L484_027359, L484_009777, L484_013228, L484_009552, L484_018141, L484_001222, L484_015341, L484_006686, L484_027495, L484_018227, L484_018490, L484_012799, L484_026291, L484_008063, L484_013616, L484_016887, L484_022362, L484_015758, L484_011814, L484_024193,
L484_004439, L484_019591, L484_000691, L484_024369, L484_024447, L484_017067, L484_001164, L484_027299, L484_015780, L484_005773, L484_026584, L484_020302, L484_013462, L484_027443, L484_000784, L484_019521, L484_017530, L484_025367, L484_022334, L484_005927, L484_010102, L484_022772, L484_017862, L484_007966, L484_019846,
L484_009210, L484_005378, L484_026285, L484_001740, L484_009964, L484_026364, L484_022156, L484_006627, L484_002401, L484_019278, L484_011809, L484_023563, L484_018966, L484_021653, L484_018740, L484_020412, L484_002027, L484_019532, L484_017116, L484_008517, L484_015046, L484_011781, L484_017551, L484_019523, L484_005274,
L484_009960, L484_005632, L484_002460, L484_002415, L484_023525, L484_005177, L484_017764, L484_002350, L484_001866, L484_005666, L484_006999, L484_012415, L484_021951, L484_015209, L484_009941, L484_002590, L484_005014, L484_027524, L484_013312, L484_022211, L484_023437, L484_008626, L484_023823, L484_010018, L484_010286,
L484_028074, L484_024784, L484_021928, L484_002449, L484_022165, L484_025706, L484_024124, L484_027522, L484_024986, L484_001758, L484_021568, L484_011562, L484_004946, L484_010540, L484_024399, L484_004092, L484_016540, L484_001086, L484_007852, L484_017874, L484_020133, L484_007210, L484_027933, L484_005266, L484_017890,
L484_023640, L484_016010, L484_012543, L484_009759, L484_014057, L484_027640, L484_005470, L484_023488, L484_007868, L484_017093, L484_001947, L484_010958, L484_019637, L484_019844, L484_024647, L484_005722, L484_016524, L484_026530, L484_003440, L484_009438, L484_027995, L484_016578, L484_004326, L484_017387, L484_020763,
L484_007678, L484_014183, L484_001931, L484_008938, L484_012336, L484_006603, L484_017802, L484_013300, L484_009272, L484_003042, L484_011845, L484_013163, L484_010972, L484_003145, L484_022075, L484_013145, L484_006790, L484_011054, L484_007083, L484_006626, L484_019040, L484_024844, L484_013070, L484_026079, L484_008592,
L484_023352, L484_018429, L484_017888, L484_024632, L484_024328, L484_006388, L484_017844, L484_016432, L484_000843, L484_003489, L484_024980, L484_004138, L484_016616, L484_019004, L484_023950, L484_003379, L484_002855, Hydroxycinnamoyl-Coenzyme, L484_025161, L484_009268, L484_003276, L484_025754, L484_021420, L484_001090, L484_006152,
L484_010245, L484_013190, L484_010745, L484_009209, L484_021675, L484_001892, L484_017721, L484_005286, L484_001959, L484_010511, L484_013683, L484_027628, L484_004193, L484_017081, L484_006785, L484_006490, L484_003438, L484_003275, L484_025171, L484_024669, L484_012237, L484_001945, L484_012408, L484_007843, L484_021702,
L484_016795, L484_018810, L484_022431, L484_023520, L484_011989, L484_018942, L484_019288, L484_023264, L484_025476, L484_002986, L484_022857, L484_026204, L484_016314, L484_010321, L484_021854, L484_025404, L484_024507, L484_023091, L484_014494, L484_013586, L484_023507, L484_009360, L484_027366, L484_013620, L484_009621,
L484_025755, L484_012281, L484_003854, L484_022336, L484_014523, L484_015170, L484_018677, L484_003738, L484_002433, L484_016508, L484_005309, L484_008827, L484_011655, L484_022467, L484_005164, L484_023685, L484_011134, L484_024395, L484_020252, L484_020646, L484_026993, L484_003495, L484_005386, L484_017191, L484_006744,
L484_007993, L484_015572, L484_008295, L484_023318, L484_027438, L484_023877, L484_018228, L484_010945, L484_026671, L484_005036, L484_018581, L484_011259, L484_002544, L484_006707, L484_012180, L484_018773, L484_017418, L484_003166, L484_012589, L484_011293, L484_014055, L484_027170, L484_002439, L484_003629, L484_005965,
L484_003090, L484_023907, L484_025750, L484_003360, L484_018427, L484_012932, L484_011971, L484_018712, L484_008293, L484_010420, L484_010097, L484_003246, L484_022003, L484_010711, L484_013349, L484_013949, L484_017466, L484_010402, L484_008115, L484_013363, L484_017573, L484_023279, L484_003965, L484_022768, L484_020215,
L484_024511, L484_010293, L484_020600
